Organism: Carbonactinospora thermoautotrophica. Proteins placed by automatic annotation (unreviewed entries).

Sub-pathway: CDP-diacylglycerol from sn-glycerol 3-phosphate
Step 3 of 3: phosphatidate cytidylyltransferase (EC 2.7.7.41). Genes: LI90_1327 (A0A132MPA8)
  a 1,2-diacyl-sn-glycero-3-phosphate + CTP + H(+) = a CDP-1,2-diacyl-sn-glycerol + diphosphate [RHEA:16229]

Pathway: CDP-diacylglycerol biosynthesis (phospholipid metabolism) in Carbonactinospora thermoautotrophica.
